9601 (GEMsforTrophicLevels): Beta oxidation of unsaturated fatty acids (n-7) (mitochondrial)
Organism: Pongo abelii
17 reactions and 12 genes.

1. Medium-Chain Acyl Coenzyme A Dehydrogenase (HMR_3240), EC 1.3.8.7, 1.3.8.8, 1.3.8.9, 1.3.99.-
   (13Z)-eicosenoyl-CoA + FAD -> FADH2 + trans,cis-2,13-eicosadienoyl-CoA  (mitochondria)
   Genes: ACADM or ACADVL or ACAD9

2. Enoyl Coenzyme A Hydratase (HMR_3241), EC 4.2.1.17
   H2O + trans,cis-2,13-eicosadienoyl-CoA -> 3(S)-hydroxy-13-cis-eicosenoyl-CoA  (mitochondria)
   Genes: ECHS1 and HADHA and EHHADH

3. 3-Hydroxyacyl Coenzyme A Dehydrogenase (HMR_3242), EC 1.1.1.35, 1.1.1.211
   3(S)-hydroxy-13-cis-eicosenoyl-CoA + NAD+ -> 3-oxo-13-cis-eicosenoyl-CoA + H+ + NADH  (mitochondria)
   Genes: HADHA and HADH and HSD17B10

4. Acetyl Coenzyme A C-Acyltransferase (HMR_3243), EC 2.3.1.16, 1.1.1.211
   3-oxo-13-cis-eicosenoyl-CoA + CoA -> acetyl-CoA + cis-vaccenoyl-CoA  (mitochondria)
   Genes: ACAA2 and HADHB and HADHA

5. Medium-Chain Acyl Coenzyme A Dehydrogenase (HMR_3244), EC 1.3.8.7, 1.3.8.8, 1.3.8.9, 1.3.99.-
   cis-vaccenoyl-CoA + FAD -> FADH2 + trans,cis-octadeca-2,11-dienoyl-CoA  (mitochondria)
   Genes: ACADM or ACADVL or ACAD9

6. Enoyl Coenzyme A Hydratase (HMR_3245), EC 4.2.1.17
   H2O + trans,cis-octadeca-2,11-dienoyl-CoA -> (S)-3-hydroxy-11-cis-octadecenoyl-CoA  (mitochondria)
   Genes: ECHS1 and HADHA and EHHADH

7. 3-Hydroxyacyl Coenzyme A Dehydrogenase (HMR_3246), EC 1.1.1.35, 1.1.1.211
   (S)-3-hydroxy-11-cis-octadecenoyl-CoA + NAD+ -> 3-oxo-11-cis-octadecenoyl-CoA + H+ + NADH  (mitochondria)
   Genes: HADHA and HADH and HSD17B10

8. Acetyl Coenzyme A C-Acyltransferase (HMR_3247), EC 2.3.1.16, 1.1.1.211
   3-oxo-11-cis-octadecenoyl-CoA + CoA -> acetyl-CoA + palmitoleoyl-CoA  (mitochondria)
   Genes: ACAA2 and HADHB and HADHA

9. HMR_3250, EC 1.3.8.7, 1.3.8.8, 1.3.8.9, 1.3.99.-
   FAD + palmitoleoyl-CoA -> FADH2 + trans,cis-hexadeca-2,9-dienoyl-CoA  (mitochondria)
   Genes: ACADM or ACADVL or ACAD9
   Evidence: PMID 1047780, 8973539, 11135616

10. HMR_3252, EC 4.2.1.17
   H2O + trans,cis-hexadeca-2,9-dienoyl-CoA -> (S)-3-hydroxypalmitoleoyl-CoA  (mitochondria)
   Genes: ECHS1 and HADHA and EHHADH
   Evidence: PMID 9920399, 10407780, 9568246, 7923814

11. HMR_3254, EC 1.1.1.35, 1.1.1.211
   (S)-3-hydroxypalmitoleoyl-CoA + NAD+ -> 3-oxopalmitoleoyl-CoA + H+ + NADH  (mitochondria)
   Genes: HADHA and HADH and HSD17B10
   Evidence: PMID 7923814, 8319713, 11427448, 9920399

12. HMR_3256, EC 2.3.1.16, 1.1.1.211
   3-oxopalmitoleoyl-CoA + CoA -> (7Z)-tetradecenoyl-CoA + acetyl-CoA  (mitochondria)
   Genes: ACAA2 and HADHB and HADHA
   Evidence: PMID 7923814, 9920399, 9568246

13. HMR_3258, EC 1.3.8.7, 1.3.8.8, 1.3.8.9, 1.3.99.-
   (7Z)-tetradecenoyl-CoA + FAD -> FADH2 + trans,cis-myristo-2,7-dienoyl-CoA  (mitochondria)
   Genes: ACADM or ACADVL or ACAD9
   Evidence: PMID 1047780, 8973539, 11135616

14. HMR_3260, EC 4.2.1.17
   H2O + trans,cis-myristo-2,7-dienoyl-CoA -> cis-(3S)-hydroxytetradec-7-enoyl-CoA  (mitochondria)
   Genes: ECHS1 and HADHA and EHHADH
   Evidence: PMID 9568246, 7923814, 9920399, 10407780

15. HMR_3262, EC 1.1.1.35, 1.1.1.211
   cis-(3S)-hydroxytetradec-7-enoyl-CoA + NAD+ -> 3-oxomyrist-7-enoyl-CoA + H+ + NADH  (mitochondria)
   Genes: HADHA and HADH and HSD17B10
   Evidence: PMID 8319713, 11427448, 9920399, 7923814

16. HMR_3264, EC 2.3.1.16, 1.1.1.211
   3-oxomyrist-7-enoyl-CoA + CoA -> (5Z)-dodecenoyl-CoA + acetyl-CoA  (mitochondria)
   Genes: ACAA2 and HADHB and HADHA
   Evidence: PMID 9920399, 9568246, 7923814

17. HMR_3272, EC 5.3.3.8, 5.3.3.-
   (2E)-dodecenoyl-CoA <-> (5Z)-dodecenoyl-CoA  (mitochondria)
   Genes: ENSPPYG00000009944 or ECI2
   Evidence: PMID 8486162

Genes: ACADM, ACADVL, ACAD9, ECHS1, HADHA, EHHADH, HADH, HSD17B10, ACAA2, HADHB, ENSPPYG00000009944, ECI2